One subsystem of 2763654.3 (emmamglass/ProbioticsAndWomensHealth), a genome-scale metabolic model of Luoshenia tenuis: 3 reactions and 3 genes.
The model file names no subsystems; reactions are grouped by the subsystem or pathway that their identifiers have in BiGG, VMH, KEGG or MetaCyc, so a group may be only a fragment of its pathway.
Gene identifiers with a prefix, such as ccl:Clocl_0117, appear to be sequence matches in KEGG and can belong to other species.

1. 3,4-Dihydroxyphenylglycolaldehyde Reductase, EC 1.1.1.1
   3,4-Dihydroxymandelaldehyde + NADH + H+ <-> 3,4-Dihydroxyphenylethyleneglycol + NAD  (cytosol)
   Genes: ccl:Clocl_0117 or gao:A2G06_10135

2. 5-Oxopent-3-ene-1,2,5-tricarboxylate carboxy-lyase, EC 4.1.1.68
   5-Carboxy-2-oxohept-3-enedioate + H+ -> 2-Hydroxyhepta-2,4-dienedioate + CO2  (cytosol)
   Genes: aac:Aaci_0337

3. rxn02885, EC 5.3.2.M1, 5.3.3.-
   2-Oxohept-3-enedioate <-> 2-Hydroxyhepta-2,4-dienedioate  (cytosol)
   Genes: aac:Aaci_0337

Genes: ccl:Clocl_0117, gao:A2G06_10135, aac:Aaci_0337

Subsystem: Tyrosine metabolism